Valine, leucine and isoleucine degradation - Stieleria bergensis SV_7m_r
KEGG pathway sber00280
Organism: Stieleria bergensis SV_7m_r (Prokaryotes > Bacteria > Planctomycetota > Pirellulales)
Derived from the reference map by orthology, which does not show that the pathway is active here.
Only part of this genome's gene assignments is listed here.
Class: Metabolism > Amino acid metabolism

Reactions:
Enzyme N6-(dihydrolipoyl)lysine => Enzyme N6-(lipoyl)lysine. Enzyme N6-(dihydrolipoyl)lysine + NAD+ <=> Enzyme N6-(lipoyl)lysine + NADH + H+ (R07618, EC 1.8.1.4). Catalysed by dihydrolipoyl dehydrogenase: lpdA (SV7mr_40810), lpd (SV7mr_45080).
